Heme biosynthesis in Parviterribacteraceae bacterium J379

Genome GCA_024666565.1 (Actinomycetota); 9 of 14 orthologous groups present.

- GlnS, Glutamyl-tRNA synthetase (COG0008; EC 6.1.1.17): LRS13_16225 (UUY06315.1, 113 aa), LRS13_18380 (UUY02641.1, 306 aa)
- HemA, Glutamyl-tRNA reductase (COG0373; EC 1.2.1.70): LRS13_03100 (UUY04539.1, 444 aa)
- HemL, Glutamate-1-semialdehyde aminotransferase (COG0001; EC 5.4.3.8): LRS13_03745 (UUY04655.1, 426 aa), LRS13_12380 (UUY01531.1, 456 aa), LRS13_19315 (UUY02813.1, 461 aa), LRS13_19365 (UUY02823.1, 446 aa)
- HemB, Delta-aminolevulinic acid dehydratase (porphobilinogen synthase) (COG0113; EC 4.2.1.24): LRS13_03755 (UUY04657.1, 325 aa)
- HemC, Porphobilinogen deaminase (COG0181; EC 2.5.1.61): LRS13_03105 (UUY04540.1, 315 aa)
- HemD, Uroporphyrinogen-III synthase (COG1587; EC 4.2.1.75): LRS13_03110 (UUY04541.1, 484 aa)
- HemN, Coproporphyrinogen III oxidase, SAM-dependent (COG0635; EC 1.3.98.3): LRS13_06600 (UUY05192.1, 127 aa), LRS13_06605 (UUY05193.1, 310 aa)
- HemY, Protoporphyrinogen IX oxidase (COG1232; EC 1.3.3.4): LRS13_22255 (UUY03361.1, 502 aa)
- CysG2, Siroheme synthase (precorrin-2 oxidase/ferrochelatase domain) (COG1648; EC 1.3.1.76): LRS13_02875 (UUY04495.1, 246 aa)
Not found in this genome: HemE (COG0407), HemF (COG0408), FldA (COG0716), HemJ (COG1981), HemH (COG0276)
